Organism: Cyanidioschyzon merolae
Source: MapMan bin assignment (Mercator4 X4, Ensembl Plants 39)

Genes assigned to this bin (1):
- CYME_CMR413C (hypothetical protein)

MapMan bin: Vesicle trafficking > endomembrane trafficking > trans-Golgi-network (TGN) trafficking > ECHIDNA protein
Identifier: 22.6.6.1
Parent bin: Vesicle trafficking > endomembrane trafficking > trans-Golgi-network (TGN) trafficking
